Organism: Hydnomerulius pinastri MD-312. Proteins placed by automatic annotation (unreviewed entries).

Other members. Genes: HYDPIDRAFT_176919 (A0A0C9WCB7)

Pathway: L-lysine degradation via saccharopine pathway (amino-acid degradation) in Hydnomerulius pinastri MD-312.
